Lipid IV(A) biosynthesis in Martelella alba

Class: Glycolipid biosynthesis. Proteins placed by automatic annotation (unreviewed entries).

Sub-pathway: lipid IV(A) from (3R)-3-hydroxytetradecanoyl-[acyl-carrier-protein] and UDP-N-acetyl-alpha-D-glucosamine
Step 2 of 6: UDP-3-O-acyl-N-acetylglucosamine deacetylase (EC 3.5.1.108). Genes: lpxC (FJU08_03255, A0A506UJZ3)
  a UDP-3-O-[(3R)-3-hydroxyacyl]-N-acetyl-alpha-D-glucosamine + H2O = a UDP-3-O-[(3R)-3-hydroxyacyl]-alpha-D-glucosamine + acetate [RHEA:67816]
Step 6 of 6: tetraacyldisaccharide 4'-kinase (EC 2.7.1.130). Genes: lpxK (FJU08_09335, A0A506UBU4)
  a lipid A disaccharide + ATP = a lipid IVA + ADP + H(+) [RHEA:67840]
